Oxidative Phosphorylation in Elizabethkingia anophelis NUHP1
Subsystem of EMBL GEMs Elizabethkingia anophelis NUHP1, a genome-scale metabolic model of Elizabethkingia anophelis NUHP1. It holds 10 reactions and 14 genes.
The model file names no subsystems; reactions are grouped by the subsystem or pathway that their identifiers have in BiGG, VMH, KEGG or MetaCyc, so a group may be only a fragment of its pathway.

1. Glucose dehydrogenase (ubiquinone-8 as acceptor) (periplasm) (GLCDpp)
   Ubiquinone-8 [cytosol] + D-Glucose [periplasm] + H2O [periplasm] => Ubiquinol-8 [cytosol] + D-Gluconate [periplasm] + H+ [periplasm]
   Genes: WP_024564385.1

2. NADH dehydrogenase (menaquinone-8 & 0 protons) (NADH10)
   H+ + Menaquinone 8 + Nicotinamide adenine dinucleotide - reduced => Menaquinol 8 + Nicotinamide adenine dinucleotide  (cytosol)
   Genes: WP_009087961.1 or WP_024564879.1

3. NADH dehydrogenase (ubiquinone-8 ) (NADH5)
   H+ + Nicotinamide adenine dinucleotide - reduced + Ubiquinone-8 => Nicotinamide adenine dinucleotide + Ubiquinol-8  (cytosol)
   Genes: WP_009087961.1

4. NADH dehydrogenase (demethylmenaquinone-8 & 0 protons) (NADH9)
   2-Demethylmenaquinone 8 + H+ + Nicotinamide adenine dinucleotide - reduced => 2-Demethylmenaquinol 8 + Nicotinamide adenine dinucleotide  (cytosol)
   Genes: WP_009087961.1

5. NADPH Quinone Reductase (Ubiquinone-8) (NADPHQR2)
   H+ + Nicotinamide adenine dinucleotide phosphate - reduced + Ubiquinone-8 => Nicotinamide adenine dinucleotide phosphate + Ubiquinol-8  (cytosol)
   Genes: WP_009086345.1 or WP_024564602.1 or WP_024565760.1

6. NADPH Quinone Reductase (Menaquinone-8) (NADPHQR3)
   H+ + Menaquinone 8 + Nicotinamide adenine dinucleotide phosphate - reduced => Menaquinol 8 + Nicotinamide adenine dinucleotide phosphate  (cytosol)
   Genes: WP_009086345.1 or WP_024564879.1

7. NADPH Quinone Reductase (2-Demethylmenaquinone-8) (NADPHQR4)
   2-Demethylmenaquinone 8 + H+ + Nicotinamide adenine dinucleotide phosphate - reduced => 2-Demethylmenaquinol 8 + Nicotinamide adenine dinucleotide phosphate  (cytosol)
   Genes: WP_009086345.1

8. Pyruvate oxidase (POX)
   H2O + Pyruvate + Ubiquinone-8 => Acetate + CO2 + Ubiquinol-8  (cytosol)
   Genes: WP_009086091.1

9. QRr
   H+ + Nicotinamide adenine dinucleotide phosphate - reduced + Ubiquinone => Nicotinamide adenine dinucleotide phosphate + Ubiquinol  (cytosol)
   Genes: WP_024564830.1

10. Thioredoxin reductase (NADPH) (TRDR), EC 1.8.1.9
   H+ + Nicotinamide adenine dinucleotide phosphate - reduced + Oxidized thioredoxin => Nicotinamide adenine dinucleotide phosphate + Reduced thioredoxin  (cytosol)
   Genes: WP_009085023.1 or WP_009091969.1 or WP_009092027.1 or WP_024565685.1 or WP_024566168.1 or WP_080666748.1 or (WP_009085023.1 and WP_009091969.1)

Genes: WP_024564385.1, WP_009087961.1, WP_024564879.1, WP_009086345.1, WP_024564602.1, WP_024565760.1, WP_009086091.1, WP_024564830.1, WP_009085023.1, WP_009091969.1, WP_009092027.1, WP_024565685.1, WP_024566168.1, WP_080666748.1